MapMan bin: RNA biosynthesis > RNA polymerase II-dependent transcription > transcription initiation > TFIIf basal transcription factor heterodimer > subunit beta
Species: Spirodela polyrhiza
Database: MapMan bin assignment (MapMan store resource 545)
Identifier: 15.3.3.4.2
Parent bin: RNA biosynthesis > RNA polymerase II-dependent transcription > transcription initiation > TFIIf basal transcription factor heterodimer

Genes assigned to this bin (1):
- spipo0g0085600
